Tetrahydrofolate interconversion in Hufsiella arboris

Class: One-carbon metabolism. Proteins placed by automatic annotation (unreviewed entries).

Member: glycine hydroxymethyltransferase (EC 2.1.2.1). Genes: glyA (GS399_12180, A0A7K1YAX2)
  (6R)-5,10-methylene-5,6,7,8-tetrahydrofolate + glycine + H2O = (6S)-5,6,7,8-tetrahydrofolate + L-serine [RHEA:15481]
Member: methylenetetrahydrofolate reductase (NADH) (EC 1.5.1.54); methylenetetrahydrofolate reductase [NAD(P)H] (EC 1.5.1.20). Genes: GS399_08680 (A0A7K1Y8X2)
  (6S)-5-methyl-5,6,7,8-tetrahydrofolate + NAD(+) = (6R)-5,10-methylene-5,6,7,8-tetrahydrofolate + NADH + H(+) [RHEA:19821]
Member: methenyltetrahydrofolate cyclohydrolase (EC 3.5.4.9); methylenetetrahydrofolate dehydrogenase (NADP(+)) (EC 1.5.1.5). Genes: folD (GS399_06690, A0A7K1Y7U1)
  (6R)-5,10-methenyltetrahydrofolate + H2O = (6R)-10-formyltetrahydrofolate + H(+) [RHEA:23700]
  (6R)-5,10-methylene-5,6,7,8-tetrahydrofolate + NADP(+) = (6R)-5,10-methenyltetrahydrofolate + NADPH [RHEA:22812]
